EMBL GEMs Lactobacillus mellis Hon2: Pyrimidine metabolism
Organism: Lactobacillus mellis Hon2
3 reactions and 2 genes.
The model file names no subsystems; reactions are grouped by the subsystem or pathway that their identifiers have in BiGG, VMH, KEGG or MetaCyc, so a group may be only a fragment of its pathway.

- Cytosine + Alpha-D-Ribose 1-phosphate → Cytidine + Phosphate in the cytosol. Pyrimidine-nucleoside phosphorylase (cytosine) (EC 2.4.2.2), encoded by WP_045923448.1.
- Cytidine + ITP → CMP + H+ + IDP in the cytosol. ITP:cytidine 5'-phosphotransferase (EC 2.7.1.48), encoded by WP_045922456.1.
- ITP + Uridine → H+ + IDP + UMP in the cytosol. Uridine kinase (ITP:Uridine) (EC 2.7.1.48), encoded by WP_045922456.1.